# Ascorbate and aldarate metabolism - Sediminicola sp. YIK13
KEGG pathway syi00053
Organism: Sediminicola sp. YIK13 (Prokaryotes > Bacteria > Bacteroidota > Sediminicola)
Projected from a reference pathway through KEGG orthologs, so not all of it need apply to this organism.
Class: Metabolism > Carbohydrate metabolism

## UDP-GlcA/GalA biosynthesis, UDP-Glc => UDP-GlcA => UDP-GalA (module M00999, complete in this genome)
(1) UDP-glucose => UDP-glucuronate. UDP-glucose + H2O + 2 NAD+ <=> UDP-glucuronate + 2 NADH + 2 H+ (R00286, EC 1.1.1.22). Catalysed by UDPglucose 6-dehydrogenase: SB49_02450.
(2) UDP-glucuronate <=> UDP-D-galacturonate (R01385, EC 5.1.3.6). Catalysed by UDP-glucuronate 4-epimerase: SB49_02445.

## Further reactions
D-Glucuronolactone <=> D-Glucarate. D-Glucuronolactone + NAD+ + 2 H2O <=> D-Glucarate + NADH + H+ (R02957, EC 1.2.1.3). Catalysed by aldehyde dehydrogenase (NAD+): SB49_03440.
2,5-Dioxopentanoate <=> 2-Oxoglutarate. 2,5-Dioxopentanoate + NADP+ + H2O <=> 2-Oxoglutarate + NADPH + H+ (R00264, EC 1.2.1.26, 1.2.1.3). Catalysed by aldehyde dehydrogenase (NAD+): SB49_03440; 2,5-dioxopentanoate dehydrogenase: SB49_02905.

## Modules complete in this genome
UDP-GlcA/GalA biosynthesis, UDP-Glc => UDP-GlcA => UDP-GalA (M00999)
